Pathway: Phenylalanine, tyrosine and tryptophan biosynthesis - Bos indicus (zebu cattle)
KEGG pathway biu00400
Organism: Bos indicus (zebu cattle) (Eukaryotes > Animals > Mammals > Artiodactyla)
Projected from a reference pathway through KEGG orthologs, so not all of it need apply to this organism.
Class: Metabolism > Amino acid metabolism

Reactions
Phenylpyruvate <=> L-Phenylalanine. L-Phenylalanine + 2-Oxoglutarate <=> Phenylpyruvate + L-Glutamate (R00694, EC 2.6.1.1, 2.6.1.5). Catalysed by tyrosine aminotransferase: TAT (109572867); aspartate aminotransferase, cytoplasmic: GOT1 (109553071), GOT1L1 (109553265); aspartate aminotransferase, mitochondrial: GOT2 (109572539).
3-(4-Hydroxyphenyl)pyruvate <=> L-Tyrosine. L-Tyrosine + 2-Oxoglutarate <=> 3-(4-Hydroxyphenyl)pyruvate + L-Glutamate (R00734, EC 2.6.1.1, 2.6.1.5). Catalysed by tyrosine aminotransferase: TAT; aspartate aminotransferase, cytoplasmic: GOT1, GOT1L1; aspartate aminotransferase, mitochondrial: GOT2.
L-Phenylalanine => Phenylpyruvate. L-Phenylalanine + H2O + Oxygen <=> Phenylpyruvate + Ammonia + Hydrogen peroxide (R00689, EC 1.4.3.2). Catalysed by L-amino-acid oxidase: 109556898, IL4I1 (109572132).
L-Phenylalanine => L-Tyrosine. Tetrahydrobiopterin + L-Phenylalanine + Oxygen <=> Dihydrobiopterin + L-Tyrosine + H2O (R01795, EC 1.14.16.1). Catalysed by phenylalanine-4-hydroxylase: PAH (109559451).
L-Tyrosine => 3-(4-Hydroxyphenyl)pyruvate. L-Tyrosine + H2O + Oxygen <=> 3-(4-Hydroxyphenyl)pyruvate + Ammonia + Hydrogen peroxide (R00729, EC 1.4.3.2). Catalysed by L-amino-acid oxidase: 109556898, IL4I1.
